Pyridoxal 5'-phosphate biosynthesis in Amycolatopsis vastitatis

Class: Cofactor biosynthesis. Proteins placed by automatic annotation (unreviewed entries).

Member: pyridoxal 5'-phosphate synthase (glutamine hydrolyzing) (EC 4.3.3.6). Genes: pdxS (CF165_06170, A0A229TFF1)
  aldehydo-D-ribose 5-phosphate + D-glyceraldehyde 3-phosphate + L-glutamine = pyridoxal 5'-phosphate + L-glutamate + phosphate + 3 H2O + H(+) [RHEA:31507]
Member: pyridoxal 5'-phosphate synthase (glutamine hydrolyzing) (EC 4.3.3.6); glutaminase (EC 3.5.1.2). Genes: pdxT (CF165_06195, A0A229TG30)
  aldehydo-D-ribose 5-phosphate + D-glyceraldehyde 3-phosphate + L-glutamine = pyridoxal 5'-phosphate + L-glutamate + phosphate + 3 H2O + H(+) [RHEA:31507]
  L-glutamine + H2O = L-glutamate + NH4(+) [RHEA:15889]
